Organism: Thermomonas hydrothermalis. Proteins placed by automatic annotation (unreviewed entries).

Sub-pathway: XMP from IMP
Step 1 of 1: IMP dehydrogenase (EC 1.1.1.205). Genes: guaB (SAMN02745204_01382, A0A1M4XB81)
  IMP + NAD(+) + H2O = XMP + NADH + H(+) [RHEA:11708]

Pathway: XMP biosynthesis via de novo pathway (purine metabolism) in Thermomonas hydrothermalis.
